A KEGG organism pathway
Organism: Chromobacterium vaccinii (Prokaryotes > Bacteria > Betaproteobacteria > Chromobacterium)
Derived from the reference map by orthology, which does not show that the pathway is active here.
Only part of this genome's gene assignments is listed here.

Reaction sequence 1
(1) 5-Phospho-alpha-D-ribose 1-diphosphate <=> 1-(5-Phospho-D-ribosyl)-ATP. 1-(5-Phospho-D-ribosyl)-ATP + Diphosphate <=> ATP + 5-Phospho-alpha-D-ribose 1-diphosphate (R01071, EC 2.4.2.17). Catalysed by ATP phosphoribosyltransferase: BKX93_12300.
(2) 1-(5-Phospho-D-ribosyl)-ATP => Phosphoribosyl-AMP. 1-(5-Phospho-D-ribosyl)-ATP + H2O <=> Phosphoribosyl-AMP + Diphosphate (R04035, EC 3.6.1.31). Catalysed by phosphoribosyl-ATP pyrophosphohydrolase: BKX93_12255.
(3) Phosphoribosyl-AMP => 5-(5-Phospho-D-ribosylaminoformimino)-1-(5-phosphoribosyl)-imidazole-4-carboxamide. Phosphoribosyl-AMP + H2O <=> 5-(5-Phospho-D-ribosylaminoformimino)-1-(5-phosphoribosyl)-imidazole-4-carboxamide (R04037, EC 3.5.4.19). Catalysed by phosphoribosyl-AMP cyclohydrolase: hisI (BKX93_12260).
(4) 5-(5-Phospho-D-ribosylaminoformimino)-1-(5-phosphoribosyl)-imidazole-4-carboxamide <=> N-(5'-Phospho-D-1'-ribulosylformimino)-5-amino-1-(5''-phospho-D-ribosyl)-4-imidazolecarboxamide (R04640, EC 5.3.1.16). Catalysed by phosphoribosylformimino-5-aminoimidazole carboxamide ribotide isomerase: BKX93_12270.
(5) N-(5'-Phospho-D-1'-ribulosylformimino)-5-amino-1-(5''-phospho-D-ribosyl)-4-imidazolecarboxamide => D-erythro-1-(Imidazol-4-yl)glycerol 3-phosphate. N-(5'-Phospho-D-1'-ribulosylformimino)-5-amino-1-(5''-phospho-D-ribosyl)-4-imidazolecarboxamide + L-Glutamine <=> D-erythro-1-(Imidazol-4-yl)glycerol 3-phosphate + 1-(5'-Phosphoribosyl)-5-amino-4-imidazolecarboxamide + L-Glutamate (R04558, EC 4.3.2.10). Catalysed by imidazole glycerol-phosphate synthase subunit HisF: BKX93_12265; imidazole glycerol-phosphate synthase subunit HisH: BKX93_12275.
(6) D-erythro-1-(Imidazol-4-yl)glycerol 3-phosphate => 3-(Imidazol-4-yl)-2-oxopropyl phosphate. D-erythro-1-(Imidazol-4-yl)glycerol 3-phosphate <=> 3-(Imidazol-4-yl)-2-oxopropyl phosphate + H2O (R03457, EC 4.2.1.19). Catalysed by imidazoleglycerol-phosphate dehydratase: BKX93_12280.
(7) 3-(Imidazol-4-yl)-2-oxopropyl phosphate <=> L-Histidinol phosphate. L-Histidinol phosphate + 2-Oxoglutarate <=> 3-(Imidazol-4-yl)-2-oxopropyl phosphate + L-Glutamate (R03243, EC 2.6.1.9). Catalysed by histidinol-phosphate aminotransferase: BKX93_12285, BKX93_15235.
(8) L-Histidinol phosphate => L-Histidinol. L-Histidinol phosphate + H2O <=> L-Histidinol + Orthophosphate (R03013, EC 3.1.3.15). Catalysed by histidinol-phosphatase: BKX93_08930.
(9) L-Histidinol => L-Histidinal. L-Histidinol + NAD+ <=> L-Histidinal + NADH + H+ (R03012, EC 1.1.1.23). Catalysed by histidinol dehydrogenase: BKX93_12295.
(10) L-Histidinal => L-Histidine. L-Histidinal + H2O + NAD+ <=> L-Histidine + NADH + H+ (R01163, EC 1.1.1.23). Catalysed by histidinol dehydrogenase: BKX93_12295.

Reaction sequence 2 (genes listed for only part of it)
(1) L-Histidine => Urocanate. L-Histidine <=> Urocanate + Ammonia (R01168, EC 4.3.1.3). Catalysed by histidine ammonia-lyase: BKX93_13805.
(2) Urocanate => 4-Imidazolone-5-propanoate. 4-Imidazolone-5-propanoate <=> Urocanate + H2O (R02914, EC 4.2.1.49). Catalysed by urocanate hydratase: BKX93_13810.
(3) 4-Imidazolone-5-propanoate => N-Formimino-L-glutamate. 4-Imidazolone-5-propanoate + H2O <=> N-Formimino-L-glutamate (R02288, EC 3.5.2.7). Catalysed by imidazolonepropionase: BKX93_13820.
(4) N-Formimino-L-glutamate => N-Formyl-L-glutamate. Reaction R02286.
(5) N-Formyl-L-glutamate => L-Glutamate. Reaction R00525.
Alternative to steps 4-5: N-Formimino-L-glutamate => L-Glutamate. N-Formimino-L-glutamate + H2O <=> L-Glutamate + Formamide (R02285, EC 3.5.3.8). Catalysed by formiminoglutamase: BKX93_13815.

Further reactions
L-Glutamate + L-Cysteine => gamma-L-Glutamyl-L-cysteine. ATP + L-Glutamate + L-Cysteine <=> ADP + Orthophosphate + gamma-L-Glutamyl-L-cysteine (R00894, EC 6.3.2.2). Catalysed by glutamate---cysteine ligase: BKX93_16000.

This pathway is Histidine metabolism - Chromobacterium vaccinii.
KEGG pathway cvc00340
Class: Metabolism > Amino acid metabolism

Modules complete in this genome
Histidine biosynthesis, PRPP => histidine (M00026)
Histidine degradation, histidine => N-formiminoglutamate => glutamate (M00045)
